MapMan bin: Chromatin organisation > post-translational histone modification > histone acetylation > NuA4 histone acetyltransferase complex > module shared with NuA4/SWR1 complexes > component ARP4
Species: Oryza sativa ssp. indica
Database: MapMan bin assignment (PLAZA 5.0)
Identifier: 12.3.1.1.5.1
Parent bin: Chromatin organisation > post-translational histone modification > histone acetylation > NuA4 histone acetyltransferase complex > module shared with NuA4/SWR1 complexes

Genes assigned to this bin (1):
- OsR498G0815135700.01
